MapMan bin: External stimuli response > light > UV-A/blue light > phototropin-mediated photoperception > phototropin signalling factor (PKS)
Species: Saccharum spontaneum
Database: MapMan bin assignment (PLAZA 5.0)
Identifier: 26.1.2.2.3
Parent bin: External stimuli response > light > UV-A/blue light > phototropin-mediated photoperception

Genes assigned to this bin (3):
- Sspon.01G0017700-1A
- Sspon.01G0017700-3D
- Sspon.01G0017700-2B
